Myo-inositol degradation into D-glucuronate in Chionoecetes opilio

Class: Polyol metabolism. Proteins placed by automatic annotation (unreviewed entries).

Sub-pathway: D-glucuronate from myo-inositol
Step 1 of 1: inositol oxygenase (EC 1.13.99.1). Genes: miox (GWK47_050003, A0A8J4Y380)
  myo-inositol + O2 = D-glucuronate + H2O + H(+) [RHEA:23696]
